# Phytohormone action > ethylene > perception and signal transduction > receptor protein (ETR/ERS)

Organism: Selaginella moellendorffii
Source: MapMan bin assignment (PLAZA 5.0)

Genes assigned to this bin (5):
- SMO351G0190
- SMO203G0219
- SMO118G0025
- SMO347G0591
- SMO145G0065

Identifier: 11.5.2.1
Parent bin: Phytohormone action > ethylene > perception and signal transduction
